Multi-process regulation > TOR (Target Of Rapamycin) signalling > TOR kinase substrates > TOR-dependent ribosomal protein S6 kinase (S6K)
Triticum dicoccoides, MapMan bin assignment (PLAZA 5.0)

Identifier: 27.10.2.1
Parent bin: Multi-process regulation > TOR (Target Of Rapamycin) signalling > TOR kinase substrates

Genes assigned to this bin (4):
LOC119296237, LOC119362388, LOC119353268, LOC119285614
